Organism: Cecembia lonarensis LW9. Proteins placed by automatic annotation (unreviewed entries).

Sub-pathway: IMP from hypoxanthine
Step 1 of 1: hypoxanthine phosphoribosyltransferase (EC 2.4.2.8). Genes: hpt_1 (B879_01329, K1LCW8), hpt_2 (B879_04223, K1LSV4)
  IMP + diphosphate = hypoxanthine + 5-phospho-alpha-D-ribose 1-diphosphate [RHEA:17973]
  GMP + diphosphate = guanine + 5-phospho-alpha-D-ribose 1-diphosphate [RHEA:25424]

Pathway: IMP biosynthesis via salvage pathway (purine metabolism) in Cecembia lonarensis LW9.
